superpathay of heme b biosynthesis from glutamate

Organism: Brassica rapa FPsc
Source: Brapa_FPscCyc table of 20180702 (computationally predicted pathway/genome database)

Identifier: PWY-5918
Pathway class: Heme b Biosynthesis
Sub-pathways: heme b biosynthesis I (aerobic); tetrapyrrole biosynthesis I (from glutamate)
Linked pathways: L-glutamate -> L-glutamate Biosynthesis
Evidence in the reference record: computational

Summary (from the reference record of this pathway):
Heme (protoheme, heme b) is an iron-containing prosthetic group found in many essential proteins including cytochromes and heme-containing globins. In addition to its role in oxidative metabolism, heme also functions as a regulatory molecule in transcription, translation, protein targeting, protein stability, and cellular differentiation. Heme is a porphyrin member of the cyclic tetrapyrroles. Even though it is biosynthesized as protoheme, different derivatives of protoheme can be formed that differ in modifications to the porphyrin ring, including how it is bound to the protein, such as heme o, heme a, heme c, and heme d. The protoheme biosynthetic pathway shown here is found in some bacteria (including Escherichia coli), archaea, and plants. In these organisms the tetrapyrrole biosynthesis pathway starts with glutamate (see above and tetrapyrrole biosynthesis I (from glutamate)). In many other organisms, including animals, fungi, apicomplexan protozoa (such as the malaria parasite Plasmodium falciparum [PMID 15144063]), and members of the α-proteobacteria, the tetrapyrrole biosynthesis pathway starts with glycine and succinyl-CoA. Both the glycine and glutamate pathways are present in the chloroplast-containing Euglena gracilis (reviewed in [PMID 13680202, 15576047, 12051904, 16093570]).

Reaction steps:
[tetrapyrrole biosynthesis I (from glutamate)]
1. a tRNAglu + L-glutamate + ATP => an L-glutamyl-[tRNAGlu] + diphosphate + AMP (EC 6.1.1.17; GLURS-RXN)
   no enzyme is linked to this step in the database
2. an L-glutamyl-[tRNAGlu] + NADPH + H+ => (S)-4-amino-5-oxopentanoate + NADP+ + a tRNAglu (EC 1.2.1.70; GLUTRNAREDUCT-RXN)
   enzyme: glutamyl-tRNA reductase, encoded by Brara.A02372, Brara.F00829, Brara.I01655, Brara.I05247
3. (S)-4-amino-5-oxopentanoate => 5-aminolevulinate (EC 5.4.3.8; GSAAMINOTRANS-RXN)
   enzyme: glutamate-1-semialdehyde aminotransferase, encoded by Brara.F02243, Brara.I00749
4. 2 5-aminolevulinate => H+ + 2 H2O + porphobilinogen (EC 4.2.1.24; PORPHOBILSYNTH-RXN)
   enzyme: porphobilinogen synthase, encoded by Brara.G02906, Brara.J00681
5. 4 porphobilinogen + H2O => preuroporphyrinogen + 4 ammonium (EC 2.5.1.61; OHMETHYLBILANESYN-RXN)
   enzyme: hydroxymethylbilane synthase, encoded by Brara.B00276, Brara.C00339, Brara.J02437
6. preuroporphyrinogen => uroporphyrinogen-III + H2O (EC 4.2.1.75; UROGENIIISYN-RXN)
   enzyme: uroporphyrinogen-III synthase, encoded by Brara.I04388
[heme b biosynthesis I (aerobic)]
7. uroporphyrinogen-III + 4 H+ => coproporphyrinogen III + 4 CO2 (EC 4.1.1.37; UROGENDECARBOX-RXN)
   enzyme: uroporphyrinogen decarboxylase, encoded by Brara.D02466, Brara.E00173, Brara.E02642
8. coproporphyrinogen III + dioxygen + 2 H+ => protoporphyrinogen IX + 2 CO2 + 2 H2O (EC 1.3.3.3; RXN0-1461)
   enzyme: coproporphyrinogen III oxidase, encoded by Brara.I05534, Brara.J00187
9. protoporphyrinogen IX + 3 dioxygen => protoporphyrin IX + 3 hydrogen peroxide (EC 1.3.3.4; PROTOPORGENOXI-RXN)
   enzyme: protoporphyrinogen oxidase, encoded by Brara.C03065, Brara.J00097, Brara.J02031
10. protoporphyrin IX + Fe2+ => protoheme + 2 H+ (EC 4.98.1.1; PROTOHEMEFERROCHELAT-RXN; location: periplasm (sensu Gram-negative Bacteria), cytosol)
   enzyme: ferrochelatase, encoded by Brara.F02772, Brara.I04387

Genes (22): Brara.A02372, Brara.F00829, Brara.I01655, Brara.I05247, Brara.F02243, Brara.I00749, Brara.G02906, Brara.J00681, Brara.B00276, Brara.C00339, Brara.J02437, Brara.I04388, Brara.D02466, Brara.E00173, Brara.E02642, Brara.I05534, Brara.J00187, Brara.C03065, Brara.J00097, Brara.J02031, Brara.F02772, Brara.I04387
